D-tagatose 6-phosphate degradation in Lentilactobacillus senioris DSM 24302 = JCM 17472

Class: Carbohydrate metabolism. Proteins placed by automatic annotation (unreviewed entries).

Sub-pathway: D-glyceraldehyde 3-phosphate and glycerone phosphate from D-tagatose 6-phosphate
Step 2 of 2: tagatose-bisphosphate aldolase (EC 4.1.2.40). Genes: lacD (FC56_GL000832, A0A0R2CQ67)
  D-tagatofuranose 1,6-bisphosphate = D-glyceraldehyde 3-phosphate + dihydroxyacetone phosphate [RHEA:22948]
